# One carbon pool by folate - Agromyces protaetiae
KEGG pathway agf00670
Organism: Agromyces protaetiae (Prokaryotes > Bacteria > Actinomycetota > Agromyces)
Derived from the reference map by orthology, which does not show that the pathway is active here.
Only part of this genome's gene assignments is listed here.
Class: Metabolism > Metabolism of cofactors and vitamins

[Methionine degradation (module M00035, partly present)]
1) L-Methionine => S-Adenosyl-L-methionine. Orthophosphate + Diphosphate + S-Adenosyl-L-methionine <=> ATP + L-Methionine + H2O (R00177, EC 2.5.1.6). Catalysed by S-adenosylmethionine synthetase: ET445_11825.
2) S-Adenosyl-L-methionine => S-Adenosyl-L-homocysteine. Reaction R04858.
3) S-Adenosyl-L-homocysteine => L-Homocysteine. S-Adenosyl-L-homocysteine + H2O <=> Adenosine + L-Homocysteine (R00192, EC 3.13.2.1). Catalysed by adenosylhomocysteinase: ET445_02325, ET445_15665.
4) L-Serine + L-Homocysteine => L-Cystathionine. L-Serine + L-Homocysteine <=> L-Cystathionine + H2O (R01290, EC 4.2.1.22). Catalysed by cystathionine beta-synthase: ET445_00885.

[C1-unit interconversion, prokaryotes (module M00140, partly present)]
1) Tetrahydrofolate <=> 5,10-Methylenetetrahydrofolate. 5,10-Methylenetetrahydrofolate + Glycine + H2O <=> Tetrahydrofolate + L-Serine (R00945, EC 2.1.2.1). Catalysed by glycine hydroxymethyltransferase: ET445_07820.
2) 5,10-Methylenetetrahydrofolate <=> 5,10-Methenyltetrahydrofolate. 5,10-Methylenetetrahydrofolate + NADP+ <=> 5,10-Methenyltetrahydrofolate + NADPH (R01220, EC 1.5.1.5). Catalysed by methylenetetrahydrofolate dehydrogenase (NADP+) / methenyltetrahydrofolate cyclohydrolase: ET445_07825.
3) 5,10-Methenyltetrahydrofolate <=> 10-Formyltetrahydrofolate. 5,10-Methenyltetrahydrofolate + H2O <=> 10-Formyltetrahydrofolate + H+ (R01655, EC 3.5.4.9). Catalysed by methylenetetrahydrofolate dehydrogenase (NADP+) / methenyltetrahydrofolate cyclohydrolase: ET445_07825.
4) 10-Formyltetrahydrofolate <=> Tetrahydrofolate. Reaction R00943.

[Further reactions]
5-Methyltetrahydrofolate <=> Tetrahydrofolate. 5-Methyltetrahydrofolate + L-Homocysteine <=> Tetrahydrofolate + L-Methionine (R00946, EC 2.1.1.13). Catalysed by 5-methyltetrahydrofolate--homocysteine methyltransferase: ET445_01910.
Tetrahydrofolate <=> 5,10-Methylenetetrahydrofolate. [Protein]-S8-aminomethyldihydrolipoyllysine + Tetrahydrofolate <=> Dihydrolipoylprotein + 5,10-Methylenetetrahydrofolate + Ammonia (R04125, EC 2.1.2.10). Catalysed by glycine cleavage system T protein (aminomethyltransferase): gcvT (ET445_09605).
5,10-Methylenetetrahydrofolate <=> Dihydrofolate. dUMP + 5,10-Methylenetetrahydrofolate <=> Dihydrofolate + dTMP (R02101, EC 2.1.1.45). Catalysed by thymidylate synthase: ET445_14345.
Dihydrofolate <=> Tetrahydrofolate. Tetrahydrofolate + NAD+ <=> Dihydrofolate + NADH + H+ (R00936, EC 1.5.1.3). Catalysed by dihydrofolate reductase: ET445_14340.
Dihydrofolate <=> Tetrahydrofolate. Tetrahydrofolate + NADP+ <=> Dihydrofolate + NADPH + H+ (R00939, EC 1.5.1.3). Catalysed by dihydrofolate reductase: ET445_14340.
5,10-Methenyltetrahydrofolate => Folinic acid. Folinic acid <=> 5,10-Methenyltetrahydrofolate + H2O (R02300, EC 2.1.2.10). Catalysed by glycine cleavage system T protein (aminomethyltransferase): gcvT.
Folinic acid => 5,10-Methenyltetrahydrofolate. ATP + Folinic acid + H+ <=> ADP + Orthophosphate + 5,10-Methenyltetrahydrofolate (R02301, EC 6.3.3.2). Catalysed by 5-formyltetrahydrofolate cyclo-ligase: ET445_08330.
5,10-Methenyltetrahydrofolate => Tetrahydrofolate. 5'-Phosphoribosylglycinamide + 5,10-Methenyltetrahydrofolate + H2O <=> 5'-Phosphoribosyl-N-formylglycinamide + Tetrahydrofolate (R04326, EC 2.1.2.2). Catalysed by phosphoribosylglycinamide formyltransferase 1: ET445_07615.
10-Formyltetrahydrofolate => Tetrahydrofolate. 10-Formyltetrahydrofolate + H2O <=> Formate + Tetrahydrofolate (R00944, EC 3.5.1.10). Catalysed by formyltetrahydrofolate deformylase: purU (ET445_07750).
10-Formyltetrahydrofolate <=> Tetrahydrofolate. 10-Formyltetrahydrofolate + 5'-Phosphoribosylglycinamide <=> Tetrahydrofolate + 5'-Phosphoribosyl-N-formylglycinamide (R04325, EC 2.1.2.2). Catalysed by phosphoribosylglycinamide formyltransferase 1: ET445_07615.
10-Formyltetrahydrofolate <=> Tetrahydrofolate. 10-Formyltetrahydrofolate + 1-(5'-Phosphoribosyl)-5-amino-4-imidazolecarboxamide <=> Tetrahydrofolate + 1-(5'-Phosphoribosyl)-5-formamido-4-imidazolecarboxamide (R04560, EC 2.1.2.3). Catalysed by phosphoribosylaminoimidazolecarboxamide formyltransferase / IMP cyclohydrolase: purH (ET445_07620).
Folate => Tetrahydrofolate. Tetrahydrofolate + 2 NAD+ <=> Folate + 2 NADH + 2 H+ (R00937, EC 1.5.1.3). Catalysed by dihydrofolate reductase: ET445_14340.
Folate => Tetrahydrofolate. Tetrahydrofolate + 2 NADP+ <=> Folate + 2 NADPH + 2 H+ (R00940, EC 1.5.1.3). Catalysed by dihydrofolate reductase: ET445_14340.
Folate <=> Dihydrofolate. Dihydrofolate + NAD+ <=> Folate + NADH + H+ (R02235, EC 1.5.1.3). Catalysed by dihydrofolate reductase: ET445_14340.
Folate <=> Dihydrofolate. Dihydrofolate + NADP+ <=> Folate + NADPH + H+ (R02236, EC 1.5.1.3). Catalysed by dihydrofolate reductase: ET445_14340.

[Other genes on the map]
gcvP (ET445_09615): glycine dehydrogenase (aminomethyl-transferring) [K00281; EC 1.4.4.2]
lpdA (ET445_05260): dihydrolipoyl dehydrogenase [K00382; EC 1.8.1.4]
lpdA (ET445_12770): dihydrolipoyl dehydrogenase [K00382; EC 1.8.1.4]
gcvH (ET445_09610): glycine cleavage system H protein [K02437]

[Modules complete in this genome]
Glycine cleavage system (M00621)
